Organism: Halopseudomonas xinjiangensis. Proteins placed by automatic annotation (unreviewed entries).

Member: phosphatidylglycerol--prolipoprotein diacylglyceryl transferase (EC 2.5.1.145). Genes: lgt (SAMN05216421_0123, A0A1H1LC40)
  L-cysteinyl-[prolipoprotein] + a 1,2-diacyl-sn-glycero-3-phospho-(1'-sn-glycerol) = an S-1,2-diacyl-sn-glyceryl-L-cysteinyl-[prolipoprotein] + sn-glycerol 1-phosphate + H(+) [RHEA:56712]

Pathway: lipoprotein biosynthesis (diacylglyceryl transfer) (protein modification) in Halopseudomonas xinjiangensis.
